# beta-Alanine metabolism - Methylacidiphilum infernorum
KEGG pathway min00410
Organism: Methylacidiphilum infernorum (Prokaryotes > Bacteria > Verrucomicrobiota > Methylacidiphilum)
Genes are placed on KEGG's reference pathway by orthology. The organism may not use every step.
Class: Metabolism > Metabolism of other amino acids

[Pyrimidine degradation, uracil => beta-alanine, thymine => 3-aminoisobutanoate (module M00046, complete in this genome)]
1. Uracil <=> 5,6-Dihydrouracil. 5,6-Dihydrouracil + NAD+ <=> Uracil + NADH + H+ (R00977, EC 1.3.1.1). Catalysed by dihydropyrimidine dehydrogenase (NAD+) subunit PreT: gltD (Minf_0627); dihydropyrimidine dehydrogenase (NAD+) subunit PreA: pyrD (Minf_0626).
2. 5,6-Dihydrouracil <=> 3-Ureidopropionate. 5,6-Dihydrouracil + H2O <=> 3-Ureidopropionate (R02269, EC 3.5.2.2). Catalysed by dihydropyrimidinase: pyrC (Minf_0625).
3. 3-Ureidopropionate <=> beta-Alanine. 3-Ureidopropionate + H2O <=> beta-Alanine + CO2 + Ammonia (R00905, EC 3.5.1.6). Catalysed by beta-ureidopropionase / N-carbamoyl-L-amino-acid hydrolase: argE (Minf_0624).
4. New starting compound: Thymine => (R)-5,6-Dihydrothymine. (R)-5,6-Dihydrothymine + NAD+ <=> Thymine + NADH + H+ (R11026, EC 1.3.1.1). Catalysed by dihydropyrimidine dehydrogenase (NAD+) subunit PreT: gltD; dihydropyrimidine dehydrogenase (NAD+) subunit PreA: pyrD.
5. (R)-5,6-Dihydrothymine => (R)-3-Ureidoisobutyrate. (R)-5,6-Dihydrothymine + H2O <=> (R)-3-Ureidoisobutyrate (R03055, EC 3.5.2.2). Catalysed by dihydropyrimidinase: pyrC.
6. (R)-3-Ureidoisobutyrate => (R)-3-Amino-2-methylpropanoate. (R)-3-Ureidoisobutyrate + H2O <=> (R)-3-Amino-2-methylpropanoate + CO2 + Ammonia (R04666, EC 3.5.1.6). Catalysed by beta-ureidopropionase / N-carbamoyl-L-amino-acid hydrolase: argE.

[Further reactions]
  beta-Alanine => Pantothenate. ATP + (R)-Pantoate + beta-Alanine <=> AMP + Diphosphate + Pantothenate (R02473, EC 6.3.2.1). Catalysed by pantoate--beta-alanine ligase: panC (Minf_2101).
  L-Aspartate => beta-Alanine. L-Aspartate <=> beta-Alanine + CO2 (R00489, EC 4.1.1.15). Catalysed by glutamate decarboxylase: gadB (Minf_0102).

[Modules complete in this genome]
  Pyrimidine degradation, uracil => beta-alanine, thymine => 3-aminoisobutanoate (M00046)
